Receptor: ddr2b
Organism: Danio rerio

Ligands in cell-cell communication lists:
- col11a1a: listed by ConnectomeDB2025; inferred from the human pair; PMID 36233024
- col11a2: listed by ConnectomeDB2025; inferred from the human pair; PMID 36233024
- col1a1a: listed by ConnectomeDB2025; inferred from the human pair; PMID 12611880, 9659899, 9659900
- col1a2: listed by ConnectomeDB2025; inferred from the human pair; PMID 9659899, 9659900
- col2a1b: listed by ConnectomeDB2025; inferred from the human pair; PMID 15544808, 17703188, 9659900
- col4a1: listed by ConnectomeDB2025; inferred from the human pair; PMID 9659900
- col4a2: listed by ConnectomeDB2025; inferred from the human pair; PMID 9659900
- col4a3: listed by ConnectomeDB2025; inferred from the human pair; PMID 9659900
- col4a4: listed by ConnectomeDB2025; inferred from the human pair; PMID 9659900
- col4a5: listed by ConnectomeDB2025; inferred from the human pair; PMID 9659900
- col4a6: listed by ConnectomeDB2025; inferred from the human pair; PMID 9659900
- col5a1: listed by ConnectomeDB2025; inferred from the human pair; PMID 9659900
- col5a2a: listed by ConnectomeDB2025; inferred from the human pair; PMID 9659900
- col5a3a: listed by ConnectomeDB2025; inferred from the human pair; PMID 9659900
- col9a2: listed by ConnectomeDB2025; inferred from the human pair; PMID 9659900